# Multi-process regulation > TOR (Target Of Rapamycin) signalling

Organism: Spirodela polyrhiza
Source: MapMan bin assignment (PLAZA 5.0)

Multi-process regulation > TOR (Target Of Rapamycin) signalling > TORC complex (3):
- Spipo4G0078200
- Spipo23G0017500
- Spipo3G0000500

Multi-process regulation > TOR (Target Of Rapamycin) signalling > TOR kinase substrates (5):
- Spipo20G0007300
- Spipo29G0012200
- Spipo4G0035500
- Spipo1G0046500
- Spipo14G0007500

Multi-process regulation > TOR (Target Of Rapamycin) signalling > protein kinase (YAK1) (1):
- Spipo5G0078200

Identifier: 27.10
Parent bin: Multi-process regulation
Child terms with annotated genes: Multi-process regulation > TOR (Target Of Rapamycin) signalling > TORC complex (3); Multi-process regulation > TOR (Target Of Rapamycin) signalling > TOR kinase substrates (5); Multi-process regulation > TOR (Target Of Rapamycin) signalling > protein kinase (YAK1) (1)
